A KEGG organism pathway
Organism: Pseudoalteromonas luteoviolacea (Prokaryotes > Bacteria > other Gammaproteobacteria > Pseudoalteromonas)
Genes are placed on KEGG's reference pathway by orthology. The organism may not use every step.

[Reactions]
* 1,3,4,6-Tetrachloro-1,4-cyclohexadiene => 2,4,5-Trichloro-2,5-cyclohexadiene-1-ol. 1,3,4,6-Tetrachloro-1,4-cyclohexadiene + H2O <=> 2,4,5-Trichloro-2,5-cyclohexadiene-1-ol + Hydrochloric acid (R05369, EC 3.8.1.5). Catalysed by haloalkane dehalogenase: S4054249_06870, S4054249_20925.
* 2,4,5-Trichloro-2,5-cyclohexadiene-1-ol => 2,5-Dichloro-2,5-cyclohexadiene-1,4-diol. 2,4,5-Trichloro-2,5-cyclohexadiene-1-ol + H2O <=> 2,5-Dichloro-2,5-cyclohexadiene-1,4-diol + Hydrochloric acid (R05370, EC 3.8.1.5). Catalysed by haloalkane dehalogenase: S4054249_06870, S4054249_20925.
* beta-1,2,3,4,5,6-Hexachlorocyclohexane => beta-2,3,4,5,6-Pentachlorocyclohexanol. beta-1,2,3,4,5,6-Hexachlorocyclohexane + H2O <=> beta-2,3,4,5,6-Pentachlorocyclohexanol + Hydrochloric acid (R07669, EC 3.8.1.5). Catalysed by haloalkane dehalogenase: S4054249_06870, S4054249_20925.
* beta-2,3,4,5,6-Pentachlorocyclohexanol => beta-2,3,5,6-Tetrachloro-1,4-cyclohexanediol. beta-2,3,4,5,6-Pentachlorocyclohexanol + H2O <=> beta-2,3,5,6-Tetrachloro-1,4-cyclohexanediol + Hydrochloric acid (R07670, EC 3.8.1.5). Catalysed by haloalkane dehalogenase: S4054249_06870, S4054249_20925.

This pathway is Chlorocyclohexane and chlorobenzene degradation - Pseudoalteromonas luteoviolacea.
KEGG pathway plz00361
Class: Metabolism > Xenobiotics biodegradation and metabolism
